Pathway: Glyoxylate and dicarboxylate metabolism - Leptospira gorisiae
KEGG pathway lgor00630
Organism: Leptospira gorisiae (Prokaryotes > Bacteria > Spirochaetota > Leptospira)
The steps and any description are KEGG's general ones. This genome's genes are matched to them by orthology.
Only part of this genome's gene assignments is listed here.
Class: Metabolism > Carbohydrate metabolism

Reactions:
Crotonoyl-CoA => (2S)-Ethylmalonyl-CoA. (2S)-Ethylmalonyl-CoA + NADP+ <=> Crotonoyl-CoA + CO2 + NADPH + H+ (R09291, EC 1.3.1.85). Catalysed by crotonyl-CoA carboxylase/reductase: ccrA (AB3N59_15970).
(2R)-Ethylmalonyl-CoA <=> (2S)-Methylsuccinyl-CoA (R09292, EC 5.4.99.63). Catalysed by ethylmalonyl-CoA mutase: AB3N59_19870.
(R)-Methylmalonyl-CoA <=> Succinyl-CoA (R00833, EC 5.4.99.2). Catalysed by methylmalonyl-CoA mutase: AB3N59_19055, scpA (AB3N59_19060).
Hydrogen peroxide => Oxygen. 2 Hydrogen peroxide <=> Oxygen + 2 H2O (R00009, EC 1.11.1.6). Catalysed by catalase: AB3N59_07855.
Glycine => L-Serine. 5,10-Methylenetetrahydrofolate + Glycine + H2O <=> Tetrahydrofolate + L-Serine (R00945, EC 2.1.2.1). Catalysed by glycine hydroxymethyltransferase: glyA (AB3N59_13150).
Glycine => Ammonia. Glycine + Tetrahydrofolate + NAD+ <=> 5,10-Methylenetetrahydrofolate + Ammonia + CO2 + NADH + H+ (R01221, EC 1.4.1.27). Catalysed by glycine cleavage system P protein (glycine dehydrogenase): gcvP (AB3N59_01435); dihydrolipoyl dehydrogenase: lpdA (AB3N59_11625), lpdA (AB3N59_13115); glycine cleavage system T protein (aminomethyltransferase): gcvT (AB3N59_01445); glycine cleavage system H protein: gcvH (AB3N59_01440).
L-Glutamate => L-Glutamine. ATP + L-Glutamate + Ammonia <=> ADP + Orthophosphate + L-Glutamine (R00253, EC 6.3.1.2). Catalysed by glutamine synthetase: glnA (AB3N59_12155).
Acetate => Acetyl-CoA. ATP + Acetate + CoA <=> AMP + Diphosphate + Acetyl-CoA (R00235, EC 6.2.1.1). Catalysed by acetyl-CoA synthetase: acs (AB3N59_17765).
N-Formylderivatives => Formate. 10-Formyltetrahydrofolate + H2O <=> Formate + Tetrahydrofolate (R00944, EC 3.5.1.10). Catalysed by formyltetrahydrofolate deformylase: purU (AB3N59_07210).

Modules complete in this genome:
Glycine cleavage system (M00621)
